Transport, Outer Membrane Porin in Bacillus shackletonii LMG 18435
Subsystem of EMBL GEMs Bacillus shackletonii LMG 18435, a genome-scale metabolic model of Bacillus shackletonii LMG 18435. It holds 94 reactions and 2 genes.
The model file names no subsystems; reactions are grouped by the subsystem or pathway that their identifiers have in BiGG, VMH, KEGG or MetaCyc, so a group may be only a fragment of its pathway.

1. 23cAMP transport via diffusion (extracellular to periplasm) (23CAMPtex)
   2',3'-Cyclic AMP [extracellular space] <=> 2',3'-Cyclic AMP [periplasm]

2. 23cCMP transport via diffusion (extracellular to periplasm) (23CCMPtex)
   2',3'-Cyclic CMP [extracellular space] <=> 2',3'-Cyclic CMP [periplasm]

3. 23cGMP transport via diffusion (extracellular to periplasm) (23CGMPtex)
   2',3'-Cyclic GMP [extracellular space] <=> 2',3'-Cyclic GMP [periplasm]

4. 23cUMP transport via diffusion (extracellular to periplasm) (23CUMPtex)
   2',3'-Cyclic UMP [extracellular space] <=> 2',3'-Cyclic UMP [periplasm]

5. 3 hydroxyphenylacetic acid transport via diffusion extracellular to periplasm (3hoxpactex)
   3 Hydroxyphenylacetic acid [extracellular space] <=> 3 Hydroxyphenylacetic acid [periplasm]
   Genes: WP_055742165.1

6. LalaDgluMdap (tripeptide) transport via diffusion (extracellular to periplasm) (3PEPTtex)
   L-alanine-D-glutamate-meso-2,6-diaminoheptanedioate [extracellular space] <=> L-alanine-D-glutamate-meso-2,6-diaminoheptanedioate [periplasm]

7. Acetoacetate transport via diffusion (extracellular to periplasm) (ACACtex)
   Acetoacetate [extracellular space] <=> Acetoacetate [periplasm]

8. N-Acetyl-D-glucosamine transport via diffusion (extracellular to periplasm) (ACGAtex)
   N-Acetyl-D-glucosamine [extracellular space] <=> N-Acetyl-D-glucosamine [periplasm]

9. N-acetylmuramate transport via diffusion (extracellular to periplasm) (ACMUMtex)
   N-Acetylmuramate [extracellular space] => N-Acetylmuramate [periplasm]

10. Acetate transport via diffusion (extracellular to periplasm) (ACtex)
   Acetate [extracellular space] <=> Acetate [periplasm]
   Genes: WP_055742232.1

11. Agmatine transport via diffusion (extracellular to periplasm) (AGMtex)
   Agmatine [extracellular space] <=> Agmatine [periplasm]

12. Alpha-ketoglutarate transport via diffusion (extracellular to periplasm) (AKGtex)
   2-Oxoglutarate [extracellular space] <=> 2-Oxoglutarate [periplasm]

13. L-alanine transport via diffusion (extracellular to periplasm) (ALAtex)
   L-Alanine [extracellular space] <=> L-Alanine [periplasm]

14. AMP transport via diffusion (extracellular to periplasm) (AMPtex)
   AMP [extracellular space] <=> AMP [periplasm]

15. GlcNAc-anhMurNAc transport via diffusion (extracellular to periplasm) (ANHGMtex)
   N-Acetyl-D-glucosamine(anhydrous)N-Acetylmuramic acid [extracellular space] <=> N-Acetyl-D-glucosamine(anhydrous)N-Acetylmuramic acid [periplasm]

16. L-arginine transport via diffusion (extracellular to periplasm) (ARGtex)
   L-Arginine [extracellular space] <=> L-Arginine [periplasm]

17. L-aspartate transport via diffusion (extracellular to periplasm) (ASPtex)
   L-Aspartate [extracellular space] <=> L-Aspartate [periplasm]

18. Beta-alanine transport via diffusion (extracellular to periplasm) (BALAtex)
   Beta-Alanine [extracellular space] <=> Beta-Alanine [periplasm]

19. Butyrate transport via diffusion (extracellular to periplasm) (BUTtex)
   Butyrate (n-C4:0) [extracellular space] <=> Butyrate (n-C4:0) [periplasm]
   Genes: WP_055742232.1

20. Calcium (Ca+2) transport via diffusion (extracellular to periplasm) (CA2tex), EC 3.6.3.8
   Calcium [extracellular space] <=> Calcium [periplasm]
   Genes: WP_055742232.1

21. Cadmium (Cd+2) transport via diffusion (extracellular to periplasm) (CD2tex)
   Cadmium [extracellular space] <=> Cadmium [periplasm]
   Genes: WP_055742232.1

22. Cellobiose transport transport via diffusion extracellular to periplasm (CLBtex)
   Cellobiose [extracellular space] <=> Cellobiose [periplasm]
   Genes: WP_055742165.1

23. Cellobiose transport via permease (CLBtpp)
   Cellobiose [periplasm] => Cellobiose [cytosol]

24. Chloride (Cl-1) transport via diffusion (extracellular to periplasm) (CLtex)
   Chloride [extracellular space] <=> Chloride [periplasm]
   Genes: WP_055742232.1

25. CMP transport via diffusion (extracellular to periplasm) (CMPtex)
   CMP [extracellular space] <=> CMP [periplasm]

26. CO2 transport via diffusion (extracellular to periplasm) (CO2tex)
   CO2 [extracellular space] <=> CO2 [periplasm]
   Genes: WP_055742232.1

27. L-carnitine transport via diffusion (extracellular to periplasm) (CRNtex)
   L-Carnitine [extracellular space] <=> L-Carnitine [periplasm]

28. Copper (Cu+2) transport via diffusion (extracellular to periplasm) (CU2tex)
   Cu2+ [extracellular space] <=> Cu2+ [periplasm]
   Genes: WP_055742232.1

29. Copper (Cu+1) transport via diffusion (extracellular to periplasm) (CUtex)
   Cu+ [extracellular space] <=> Cu+ [periplasm]
   Genes: WP_055742232.1

30. DAMP transport via diffusion (extracellular to periplasm) (DAMPtex)
   DAMP [extracellular space] <=> DAMP [periplasm]

31. D-arabinose transport via diffusion (extracellular to periplasm) (DARBtex)
   D Arabinose [extracellular space] <=> D Arabinose [periplasm]
   Genes: WP_055742165.1

32. Decanoate transport via diffusion (extracellular to periplasm) (DCAtex)
   Decanoate (n-C10:0) [extracellular space] <=> Decanoate (n-C10:0) [periplasm]

33. DCMP transport via diffusion (extracellular to periplasm) (DCMPtex)
   DCMP [extracellular space] <=> DCMP [periplasm]

34. DGMP transport via diffusion (extracellular to periplasm) (DGMPtex)
   DGMP [extracellular space] <=> DGMP [periplasm]

35. Deoxyguanosine transport via diffusion (extracellular to periplasm) (DGSNtex)
   Deoxyguanosine [extracellular space] <=> Deoxyguanosine [periplasm]

36. D-serine transport via diffusion (extracellular to periplasm) (DSERtex)
   D-Serine [extracellular space] <=> D-Serine [periplasm]

37. DTMP transport via diffusion (extracellular to periplasm) (DTMPtex)
   DTMP [extracellular space] <=> DTMP [periplasm]

38. Ethanol transport via diffusion (extracellular to periplasm) (ETOHtex)
   Ethanol [extracellular space] <=> Ethanol [periplasm]
   Genes: WP_055742232.1

39. Iron (II) transport via diffusion (extracellular to periplasm) (FE2tex)
   Fe2+ [extracellular space] <=> Fe2+ [periplasm]
   Genes: WP_055742232.1

40. Iron (III) transport via diffusion (extracellular to periplasm) (FE3tex)
   Fe3+ [extracellular space] <=> Fe3+ [periplasm]
   Genes: WP_055742232.1

41. Formate transport via diffusion (extracellular to periplasm) (FORtex)
   Formate [extracellular space] <=> Formate [periplasm]
   Genes: WP_055742232.1

42. Fructoselysine transporter via diffusion (extracellular) (FRULYStex)
   Fructoselysine [extracellular space] <=> Fructoselysine [periplasm]

43. Glycero-3-phosphoethanolamine transport via diffusion (extracellular to periplasm) (G3PEtex)
   Sn-Glycero-3-phosphoethanolamine [extracellular space] <=> Sn-Glycero-3-phosphoethanolamine [periplasm]

44. Glycerophoglycerol transport via diffusion (extracellular to periplasm) (G3PGtex)
   Glycerophosphoglycerol [extracellular space] <=> Glycerophosphoglycerol [periplasm]

45. L-galactonate transport via diffusion (extracellular to periplasm) (GALCTNLtex)
   L-Galactonate [extracellular space] <=> L-Galactonate [periplasm]

46. D-galacturonate transport via diffusion (extracellular to periplasm) (GALURtex)
   D-Galacturonate [extracellular space] <=> D-Galacturonate [periplasm]
   Genes: WP_055742232.1

47. D-gluconate transport via diffusion (extracellular to periplasm) (GLCNtex)
   D-Gluconate [extracellular space] <=> D-Gluconate [periplasm]

48. Glucose transport via diffusion (extracellular to periplasm) (GLCtex)
   D-Glucose [extracellular space] <=> D-Glucose [periplasm]

49. D-glucuronat transport via diffusion (extracellular to periplasm) (GLCURtex)
   D-Glucuronate [extracellular space] <=> D-Glucuronate [periplasm]
   Genes: WP_055742232.1

50. Glycine betaine transport via diffusion (extracellular to periplasm) (GLYBtex)
   Glycine betaine [extracellular space] <=> Glycine betaine [periplasm]

51. Glycerol transport via diffusion (extracellular to periplasm) (GLYCtex)
   Glycerol [extracellular space] <=> Glycerol [periplasm]
   Genes: WP_055742232.1

52. Glycine transport via diffusion (extracellular to periplasm) (GLYtex)
   Glycine [extracellular space] <=> Glycine [periplasm]

53. GMP transport via diffusion (extracellular to periplasm) (GMPtex)
   GMP [extracellular space] <=> GMP [periplasm]

54. Glutathione transport via diffusion (extracellular to periplasm) (GTHRDtex)
   Reduced glutathione [extracellular space] <=> Reduced glutathione [periplasm]

55. H2O transport via diffusion (extracellular to periplasm) (H2Otex)
   H2O [extracellular space] <=> H2O [periplasm]
   Genes: WP_055742232.1 (can also be spontaneous)

56. Hydrogen transport via diffusion (extracellular to periplasm) (H2tex)
   H2 [extracellular space] <=> H2 [periplasm]
   Genes: WP_055742232.1

57. L-histidine transport via diffusion (extracellular to periplasm) (HIStex)
   L-Histidine [extracellular space] <=> L-Histidine [periplasm]

58. Proton transport via diffusion (extracellular to periplasm) (Htex)
   H+ [extracellular space] <=> H+ [periplasm]
   Genes: WP_055742232.1

59. Hypoxanthine transport via diffusion (extracellular to periplasm) (HYXNtex)
   Hypoxanthine [extracellular space] <=> Hypoxanthine [periplasm]
   Genes: WP_055742232.1

60. L-isoleucine transport via diffusion (extracellular to periplasm) (ILEtex)
   L-Isoleucine [extracellular space] <=> L-Isoleucine [periplasm]
   Genes: WP_055742232.1

61. IMP transport via diffusion (extracellular to periplasm) (IMPtex)
   IMP [extracellular space] <=> IMP [periplasm]

62. Potassium transport via diffusion (extracellular to periplasm) (Ktex)
   Potassium [extracellular space] <=> Potassium [periplasm]
   Genes: WP_055742232.1

63. L-alanyl-L-glutamate transport via diffusion (extracellular to periplasm) (LALALGLUtex)
   L-alanine-L-glutamate [extracellular space] <=> L-alanine-L-glutamate [periplasm]

64. L-leucine transport via diffusion (extracellular to periplasm) (LEUtex)
   L-Leucine [extracellular space] <=> L-Leucine [periplasm]
   Genes: WP_055742232.1

65. L-lysine transport via diffusion (extracellular to periplasm) (LYStex)
   L-Lysine [extracellular space] <=> L-Lysine [periplasm]
   Genes: WP_055742232.1

66. Melibiose transport via diffusion (extracellular to periplasm) (MELIBtex)
   Melibiose [extracellular space] <=> Melibiose [periplasm]

67. Methanol transport via diffusion (extracellular to periplasm) (MEOHtex)
   Methanol [extracellular space] <=> Methanol [periplasm]
   Genes: WP_055742232.1

68. Magnesium (Mg+2) transport via diffusion (extracellular to periplasm) (MG2tex)
   Magnesium [extracellular space] <=> Magnesium [periplasm]
   Genes: WP_055742232.1

69. Mannitol transport via diffusion (extracellular to periplasm) (MNLtex)
   D-Mannitol [extracellular space] <=> D-Mannitol [periplasm]

70. Sodium transport via diffusion (extracellular to periplasm) (NAtex)
   Sodium [extracellular space] <=> Sodium [periplasm]
   Genes: WP_055742232.1

71. Ammonia transport via diffusion (extracellular to periplasm) (NH4tex)
   Ammonium [extracellular space] <=> Ammonium [periplasm]
   Genes: WP_055742232.1 (can also be spontaneous)

72. Nickel transport via diffusion (extracellular to periplasm) (NI2tex)
   Nickel [extracellular space] <=> Nickel [periplasm]
   Genes: WP_055742232.1

73. Nitrite transport via diffusion (extracellular to periplasm) (NO2tex)
   Nitrite [extracellular space] <=> Nitrite [periplasm]
   Genes: WP_055742232.1

74. Nitrate transport via diffusion (extracellular to periplasm) (NO3tex)
   Nitrate [extracellular space] <=> Nitrate [periplasm]
   Genes: WP_055742232.1

75. Octanoate transport via diffusion (extracellular to periplasm) (OCTAtex)
   Octanoate (n-C8:0) [extracellular space] <=> Octanoate (n-C8:0) [periplasm]

76. L-phenylalanine transport via diffusion (extracellular to periplasm) (PHEtex)
   L-Phenylalanine [extracellular space] <=> L-Phenylalanine [periplasm]

77. Phosphate transport via diffusion (extracellular to periplasm) (PItex)
   Phosphate [extracellular space] <=> Phosphate [periplasm]
   Genes: WP_055742232.1

78. Pantothenate transport via diffusion (extracellular to periplasm) (PNTOtex)
   (R)-Pantothenate [extracellular space] <=> (R)-Pantothenate [periplasm]

79. Propionate transport via diffusion (PPAtex)
   Propionate (n-C3:0) [extracellular space] <=> Propionate (n-C3:0) [periplasm]
   Genes: WP_055742232.1

80. 3-phenylpropionate transport via diffusion (extracellular to periplasm) (PPPNtex)
   Phenylpropanoate [extracellular space] <=> Phenylpropanoate [periplasm]

81. L-Prolinylglycine transport via diffusion (extracellular to periplasm) (PROGLYtex)
   L-Prolinylglycine [extracellular space] <=> L-Prolinylglycine [periplasm]

82. L-proline transport via diffusion (extracellular to periplasm) (PROtex)
   L-Proline [extracellular space] <=> L-Proline [periplasm]

83. Psicoselysine transporter via diffusion (extracellular) (PSCLYStex)
   Psicoselysine [extracellular space] <=> Psicoselysine [periplasm]

84. Pyruvate transport via diffusion (extracellular to periplasm) (PYRtex)
   Pyruvate [extracellular space] <=> Pyruvate [periplasm]
   Genes: WP_055742232.1

85. Raffinose transport transport via diffusion extracellular to periplasm (RAFFtex)
   Raffinose [extracellular space] <=> Raffinose [periplasm]
   Genes: WP_055742165.1

86. Salicin transport transport via diffusion extracellular to periplasm (SALCNtex)
   Salicin [extracellular space] <=> Salicin [periplasm]
   Genes: WP_055742165.1

87. Sulfate transport via diffusion (extracellular to periplasm) (SO4tex)
   Sulfate [extracellular space] <=> Sulfate [periplasm]
   Genes: WP_055742232.1

88. Spermidine transport via diffusion (extracellular to periplasm) (SPMDtex)
   Spermidine [extracellular space] <=> Spermidine [periplasm]

89. L-tyrosine transport via diffusion (extracellular to periplasm) (TYRtex)
   L-Tyrosine [extracellular space] <=> L-Tyrosine [periplasm]

90. UMP transport via diffusion (extracellular to periplasm) (UMPtex)
   UMP [extracellular space] <=> UMP [periplasm]

91. L-valine transport via diffusion (extracellular to periplasm) (VALtex)
   L-Valine [extracellular space] <=> L-Valine [periplasm]
   Genes: WP_055742232.1

92. XMP transport via diffusion (extracellular to periplasm) (XMPtex)
   Xanthosine 5'-phosphate [extracellular space] <=> Xanthosine 5'-phosphate [periplasm]

93. Xanthosine transport via diffusion (extracellular to periplasm) (XTSNtex)
   Xanthosine [extracellular space] <=> Xanthosine [periplasm]

94. L-xylulose transport via diffusion (extracellular to periplasm) (XYLUtex)
   L-Xylulose [extracellular space] <=> L-Xylulose [periplasm]